Organism: Halopseudomonas bauzanensis. Proteins placed by automatic annotation (unreviewed entries).

Member: 3-phospho-D-glycerate guanylyltransferase (EC 2.7.7.106). Genes: fbiD (SAMN04487855_3331, A0A1H9WLW1)
  (2R)-3-phosphoglycerate + GTP + H(+) = 3-[(R)-glyceryl]-diphospho-5'-guanosine + diphosphate [RHEA:63440]

Pathway: coenzyme F420 biosynthesis (cofactor biosynthesis) in Halopseudomonas bauzanensis.
